Pantothenate and CoA biosynthesis - Streptomyces vinaceus
KEGG pathway svn00770
Organism: Streptomyces vinaceus (Prokaryotes > Bacteria > Actinomycetota > Streptomyces)
Projected from a reference pathway through KEGG orthologs, so not all of it need apply to this organism.
Class: Metabolism > Metabolism of cofactors and vitamins

Pantothenate biosynthesis, valine/L-aspartate => pantothenate (module M00119, complete in this genome)
Step 1: L-Valine <=> 3-Methyl-2-oxobutanoic acid. L-Valine + 2-Oxoglutarate <=> 3-Methyl-2-oxobutanoic acid + L-Glutamate (R01214, EC 2.6.1.42). Catalysed by branched-chain amino acid aminotransferase: CP980_09835, CP980_27020, CP980_33410.
Step 2: 3-Methyl-2-oxobutanoic acid => 2-Dehydropantoate. 5,10-Methylenetetrahydrofolate + 3-Methyl-2-oxobutanoic acid + H2O <=> Tetrahydrofolate + 2-Dehydropantoate (R01226, EC 2.1.2.11). Catalysed by 3-methyl-2-oxobutanoate hydroxymethyltransferase: panB (CP980_23570).
Step 3: 2-Dehydropantoate <=> (R)-Pantoate. (R)-Pantoate + NADP+ <=> 2-Dehydropantoate + NADPH + H+ (R02472, EC 1.1.1.169). Catalysed by 2-dehydropantoate 2-reductase: CP980_07315.
Step 4: New starting compound: L-Aspartate => beta-Alanine. L-Aspartate <=> beta-Alanine + CO2 (R00489, EC 4.1.1.11). Catalysed by aspartate 1-decarboxylase: CP980_05345.
Step 5: (R)-Pantoate + beta-Alanine => Pantothenate. ATP + (R)-Pantoate + beta-Alanine <=> AMP + Diphosphate + Pantothenate (R02473, EC 6.3.2.1). Catalysed by pantoate--beta-alanine ligase: CP980_15275.

Coenzyme A biosynthesis, pantothenate => CoA (module M00120, complete in this genome)
Step 1: Pantothenate => D-4'-Phosphopantothenate. ATP + Pantothenate <=> ADP + D-4'-Phosphopantothenate (R03018, EC 2.7.1.33). Catalysed by type I pantothenate kinase: CP980_13685; type III pantothenate kinase: CP980_15290.
Step 2: D-4'-Phosphopantothenate => (R)-4'-Phosphopantothenoyl-L-cysteine. CTP + D-4'-Phosphopantothenate + L-Cysteine <=> CMP + Diphosphate + (R)-4'-Phosphopantothenoyl-L-cysteine (R04231, EC 6.3.2.5). Catalysed by phosphopantothenoylcysteine decarboxylase / phosphopantothenate---cysteine ligase: coaBC (CP980_27405).
Step 3: (R)-4'-Phosphopantothenoyl-L-cysteine => Pantetheine 4'-phosphate. (R)-4'-Phosphopantothenoyl-L-cysteine <=> Pantetheine 4'-phosphate + CO2 (R03269, EC 4.1.1.36). Catalysed by phosphopantothenoylcysteine decarboxylase / phosphopantothenate---cysteine ligase: coaBC.
Step 4: Pantetheine 4'-phosphate <=> Dephospho-CoA. ATP + Pantetheine 4'-phosphate <=> Diphosphate + Dephospho-CoA (R03035, EC 2.7.7.3). Catalysed by pantetheine-phosphate adenylyltransferase: CP980_09600.
Step 5: Dephospho-CoA => CoA. ATP + Dephospho-CoA <=> ADP + CoA (R00130, EC 2.7.1.24). Catalysed by dephospho-CoA kinase: CP980_25050.

Further reactions
  3-Aminopropanal => beta-Alanine. 3-Aminopropanal + NAD+ + H2O <=> beta-Alanine + NADH + H+ (R00904, EC 1.2.1.3). Catalysed by aldehyde dehydrogenase (NAD+): CP980_12950, CP980_15485, CP980_23260, CP980_26225, CP980_27560.
  CoA + Apo-[acyl-carrier protein] => Acyl-carrier protein + Adenosine 3',5'-bisphosphate. CoA + Apo-[acyl-carrier protein] <=> Adenosine 3',5'-bisphosphate + Acyl-carrier protein (R01625, EC 2.7.8.7, 2.7.8.-). Catalysed by holo-[acyl-carrier protein] synthase: CP980_13670; 4'-phosphopantetheinyl transferase: CP980_21790, CP980_33500.
  Pyruvate => (S)-2-Acetolactate. (S)-2-Acetolactate + CO2 <=> 2 Pyruvate (R00226, EC 2.2.1.6). Catalysed by acetolactate synthase I/II/III large subunit: CP980_09920, CP980_21655; acetolactate synthase I/III small subunit: ilvN (CP980_09915).
  (S)-2-Acetolactate => (R)-2,3-Dihydroxy-3-methylbutanoate. (R)-2,3-Dihydroxy-3-methylbutanoate + NADP+ <=> (S)-2-Acetolactate + NADPH + H+ (R04439, EC 1.1.1.86). Catalysed by ketol-acid reductoisomerase: ilvC (CP980_09910).
  (R)-2,3-Dihydroxy-3-methylbutanoate => 3-Methyl-2-oxobutanoic acid. (R)-2,3-Dihydroxy-3-methylbutanoate <=> 3-Methyl-2-oxobutanoic acid + H2O (R04441, EC 4.2.1.9). Catalysed by dihydroxy-acid dehydratase: CP980_15135.
  5,6-Dihydrouracil => 3-Ureidopropionate. 5,6-Dihydrouracil + H2O <=> 3-Ureidopropionate (R02269, EC 3.5.2.2). Catalysed by dihydropyrimidinase: hydA (CP980_06605).
  3-Ureidopropionate => beta-Alanine. 3-Ureidopropionate + H2O <=> beta-Alanine + CO2 + Ammonia (R00905, EC 3.5.1.6). Catalysed by beta-ureidopropionase: CP980_06615; beta-ureidopropionase / N-carbamoyl-L-amino-acid hydrolase: CP980_20370.
  Pantetheine => Pantetheine 4'-phosphate. ATP + Pantetheine <=> ADP + Pantetheine 4'-phosphate (R02971, EC 2.7.1.33). Catalysed by type I pantothenate kinase: CP980_13685; type III pantothenate kinase: CP980_15290.
  N-((R)-Pantothenoyl)-L-cysteine => (R)-4'-Phosphopantothenoyl-L-cysteine. ATP + N-((R)-Pantothenoyl)-L-cysteine <=> ADP + (R)-4'-Phosphopantothenoyl-L-cysteine (R04391, EC 2.7.1.33). Catalysed by type I pantothenate kinase: CP980_13685; type III pantothenate kinase: CP980_15290.

Modules complete in this genome
  Valine/isoleucine biosynthesis, pyruvate => valine / 2-oxobutanoate => isoleucine (M00019)
  Pantothenate biosynthesis, valine/L-aspartate => pantothenate (M00119)
  Coenzyme A biosynthesis, pantothenate => CoA (M00120)
